Acylcarnitine (12Z,15Z)-10-Hydroxyoctadeca-12,15-dienoylcarnitine (SMP0124337, PW125793)

Organism: Homo sapiens
Category: Metabolite Pathway / Metabolic

Reactions among these elements:
1. Malonyl-CoA => Acetyl-CoA + Carbon dioxide; catalyst: Malonyl-CoA decarboxylase, mitochondrial (MLYCD)
2. Acetyl-CoA + L-Carnitine <=> L-Acetylcarnitine + Coenzyme A; catalyst: Carnitine O-acetyltransferase (CRAT)
3. L-Acetylcarnitine + L-Carnitine => Acetyl-CoA + Coenzyme A; catalyst: Carnitine O-acetyltransferase (CRAT)
4. Acetyl-CoA => Malonyl-CoA; catalyst: Acetyl-CoA carboxylase 1 (ACACA)

Proteins:
Carnitine O-palmitoyltransferase 1, liver isoform (CPT1A, P50416); Long-chain fatty acid transport protein 1 (SLC27A1, Q6PCB7); Mitochondrial carnitine/acylcarnitine carrier protein (SLC25A20, O43772); Long-chain-fatty-acid--CoA ligase 1 (ACSL1, P33121); Acetyl-CoA carboxylase 1 (ACACA, Q13085); Malonyl-CoA decarboxylase, mitochondrial (MLYCD, O95822); Carnitine O-palmitoyltransferase 2, mitochondrial (CPT2, P23786); Carnitine O-acetyltransferase (CRAT, P43155); Transporter

Genes in the diagram:
SLC22A5

Compounds and other labels in the diagram:
Acetyl-CoA; Adenosine monophosphate; Adenosine triphosphate; Biotin; Carbon dioxide; Coenzyme A; Fatty Acids; L-Acetylcarnitine; L-Carnitine; Magnesium; Malonyl-CoA; Manganese; Pyrophosphate

Description:
(12Z,15Z)-10-Hydroxyoctadeca-12,15-dienoylcarnitine is an acylcarnitine. The general role of acylcarnitines is to transport acyl-groups, organic acids and fatty acids, from the cytoplasm into the mitochondria so that they can be broken down to produce energy. As part of this process, (12Z,15Z)-10-hydroxyoctadeca-12,15-dienoic acid is first transported into the cell via the long-chain fatty acid transport protein 1 (FATP1). Once inside the cell it undergoes a reaction to form an acyl-CoA derivative called (12Z,15Z)-10-hydroxyoctadeca-12,15-dienoyl-CoA. This reaction is facilitated by the long-chain fatty-acid CoA ligase 1 protein, which adds a CoA moiety to appropriate acyl groups. Many acyl-CoA groups will then further react with other zwitterionic compounds such as carnitine (to form acylcarnitines) and amino acids (to form acyl amides). The carnitine needed to form acylcarnitines inside the cell is transported into the cell by the organic cation/carnitine transporter 2. In forming an acylcarnitine derivative, (12Z,15Z)-10-hydroxyoctadeca-12,15-dienoyl-CoA reacts with L-carnitine to form (12Z,15Z)-10-hydroxyoctadeca-12,15-dienoylcarnitine. This reaction is catalyzed by carnitine O-palmitoyltransferase. This enzyme resides in the mitochondrial outer membrane. While this reaction takes place, the (12Z,15Z)-10-hydroxyoctadeca-12,15-dienoylcarnitine is moved into the mitochondrial intermembrane space. Following the reaction, the newly synthesized acylcarnitine is transported into the mitochondrial matrix by a mitochondrial carnitine/acylcarnitine carrier protein found in the mitochondrial inner membrane. Once in the matrix, (12Z,15Z)-10-hydroxyoctadeca-12,15-dienoylcarnitine can react with the carnitine O-palmitoyltransferase 2 enzyme found in the mitochondrial inner membrane to once again form (12Z,15Z)-10-hydroxyoctadeca-12,15-dienoyl-CoA and L-carnitine. (12Z,15Z)-10-Hydroxyoctadeca-12,15-dienoyl-CoA then enters into the mitochondrial beta-oxidation pathway to form aceytl-CoA. Acetyl-CoA can go on to enter the TCA cycle, or it can react with L-carnitine to form L-acetylcarnitine in a reaction catalyzed by Carnitine O-acetyltransferase. This reaction can occur in both directions, and L-acetylcarnitine and CoA can react to form acetyl-CoA and L-carnitine in certain circumstances. Finally, acetyl-CoA in the cytosol can be catalyzed by acetyl-CoA carboxylase 1 to form malonyl-CoA, which inhibits the action of carnitine O-palmitoyltransferase 1, thereby preventing (12Z,15Z)-10-hydroxyoctadeca-12,15-dienoylcarnitine from forming and thereby preventing it from being transported into the mitochondria.

References:
PMID 1607358, PMID 8584017, PMID 14702039, PMID 12189492, PMID 7892212